L-histidine degradation into L-glutamate in Sphingobacterium puteale

Class: Amino-acid degradation. Proteins placed by automatic annotation (unreviewed entries).

Sub-pathway: N-formimidoyl-L-glutamate from L-histidine
Step 1 of 3: histidine ammonia-lyase (EC 4.3.1.3). Genes: hutH (D7322_13210, A0A420VXP3)
  L-histidine = trans-urocanate + NH4(+) [RHEA:21232]
Step 2 of 3: urocanate hydratase (EC 4.2.1.49). Genes: D7322_13220 (A0A420VXI9)
  4-imidazolone-5-propanoate = trans-urocanate + H2O [RHEA:13101]

Sub-pathway: L-glutamate from N-formimidoyl-L-glutamate (hydrolase route)
Step 1 of 1: formimidoylglutamase (EC 3.5.3.8). Genes: hutG (D7322_13225, A0A420VY41)
  N-formimidoyl-L-glutamate + H2O = formamide + L-glutamate [RHEA:22492]
